(R)-mevalonate biosynthesis in Laccaria amethystina LaAM-08-1

Class: Metabolic intermediate biosynthesis. Proteins placed by automatic annotation (unreviewed entries).

Sub-pathway: (R)-mevalonate from acetyl-CoA
Step 3 of 3: hydroxymethylglutaryl-CoA reductase (NADPH) (EC 1.1.1.34). Genes: K443DRAFT_220162 (A0A0C9WZ29), K443DRAFT_683096 (A0A0C9X2B9)
  (R)-mevalonate + 2 NADP(+) + CoA = (3S)-3-hydroxy-3-methylglutaryl-CoA + 2 NADPH + 2 H(+) [RHEA:15989]
